DTDP-L-rhamnose biosynthesis in Microbulbifer rhizosphaerae

Class: Carbohydrate biosynthesis. Proteins placed by automatic annotation (unreviewed entries).

Member: dTDP-4-dehydrorhamnose 3,5-epimerase (EC 5.1.3.13). Genes: FHS09_002737 (A0A7W4WCT8)
  dTDP-4-dehydro-6-deoxy-alpha-D-glucose = dTDP-4-dehydro-beta-L-rhamnose [RHEA:16969]
Member: dTDP-4-dehydrorhamnose reductase (EC 1.1.1.133). Genes: FHS09_002736 (A0A7W4WCT7), FHS09_002705 (A0A7W4WCU4), FHS09_003905 (A0A7W4WG40)
  dTDP-beta-L-rhamnose + NADP(+) = dTDP-4-dehydro-beta-L-rhamnose + NADPH + H(+) [RHEA:21796]
